A KEGG organism pathway
Organism: Myotis brandtii (Brandt's bat) (Eukaryotes > Animals > Mammals > Chiroptera)
Derived from the reference map by orthology, which does not show that the pathway is active here.

Interactions and regulation (reference wiring, genes placed by orthology)
- L-Noradrenaline activates ADRB1/ADRB2/ADRB3 and ADRA1A/ADRA1B/ADRA1D.
- ADRB1/ADRB2/ADRB3 activates 102252262 [GNAS]/102255448 [GNAS].
- 102252262 [GNAS]/102255448 [GNAS] activates ADCY1 group (ADCY1, ADCY2, ADCY3, ADCY4, ADCY5, ADCY6, ADCY7, ADCY8, ADCY9).
- ADCY1 group activates 3',5'-Cyclic AMP.
- 3',5'-Cyclic AMP activates PRKACB/PRKACA.
- PRKACB/PRKACA acts indirectly on VAMP2.
- ADRA1A/ADRA1B/ADRA1D activates GNAQ.
- GNAQ activates PLCB3 group (PLCB3, PLCB1, PLCB4, PLCB2).
- PLCB3 group activates Diacylglycerol and D-myo-Inositol 1,4,5-trisphosphate.
- Diacylglycerol activates PRKCA/PRKCB/PRKCG.
- D-myo-Inositol 1,4,5-trisphosphate activates ITPR1/ITPR2/ITPR3.
- Acetylcholine activates CHRM3.
- CHRM3 activates GNAQ.
- Calcium cation activates CALML6 group (CALML6, CALML4, CALM2, CALM1, CALM3, CALML3, CALML5, 102256865 [CALM]).
- Calcium cation acts indirectly on KCNN4, KCNMA1, BEST2 and AQP5.
- CALML6 group activates NOS1.
- NOS1 activates Nitric oxide.
- Nitric oxide activates GUCY1A1 group (GUCY1A1, GUCY1A2, GUCY1B1, 102261219 [GUCY1B]).
- GUCY1A1 group activates 3',5'-Cyclic GMP.
- 3',5'-Cyclic GMP activates PRKG1/PRKG2.
- PRKG1/PRKG2 activates CD38/BST1.
- CD38/BST1 activates Cyclic ADP-ribose.
- Cyclic ADP-ribose activates RYR3.
- AQP5 changes state to AQP5.

Genes
- AMY2A (102247119): pancreatic alpha-amylase [K01176; EC 3.2.1.1]
- CD38 (102252244): CD38 molecule [K01242; EC 3.2.2.6, 2.4.99.20]
- ATP1A3 (102242637): ATPase Na+/K+ transporting subunit alpha 3 [K01539; EC 7.2.2.13]
- ATP1A1 (102243691): ATPase Na+/K+ transporting subunit alpha 1 [K01539; EC 7.2.2.13]
- ATP1A4 (102243972): ATPase Na+/K+ transporting subunit alpha 4 [K01539; EC 7.2.2.13]
- ATP1A2 (102244267): ATPase Na+/K+ transporting subunit alpha 2 [K01539; EC 7.2.2.13]
- ATP1B4 (102243046): ATPase Na+/K+ transporting family member beta 4 [K01540]
- ATP1B3 (102244043): ATPase Na+/K+ transporting subunit beta 3 [K01540]
- ATP1B1 (102245478): ATPase Na+/K+ transporting subunit beta 1 [K01540]
- CALML6 (102240022): calmodulin like 6 [K02183]
- CALML4 (102242522): calmodulin like 4 [K02183]
- CALM2 (102244216): calmodulin 2 [K02183]
- CALM1 (102251233): calmodulin 1 [K02183]
- CALM3 (102251350): calmodulin 3 [K02183]
- CALML3 (102253504): calmodulin-like protein 3 [K02183]
- CALML5 (102253811): calmodulin like 5 [K02183]
- 102256865: calmodulin [K02183]
- PRKCA (102260557): protein kinase C alpha [K02677; EC 2.7.11.13]
- CHRM3 (102258675): cholinergic receptor muscarinic 3 [K04131]
- ADRA1A (102249717): adrenoceptor alpha 1A [K04135]
- ADRA1B (102248047): adrenoceptor alpha 1B [K04136]
- ADRA1D (102243958): adrenoceptor alpha 1D [K04137]
- ADRB1 (102258046): adrenoceptor beta 1 [K04141]
- ADRB2 (102249639): adrenoceptor beta 2 [K04142]
- ADRB3 (102249857): adrenoceptor beta 3 [K04143]
- PRKACB (102244919): protein kinase cAMP-activated catalytic subunit beta [K04345; EC 2.7.11.11]
- PRKACA (102252927): protein kinase cAMP-activated catalytic subunit alpha [K04345; EC 2.7.11.11]
- 102252262: guanine nucleotide-binding protein G(s) subunit alpha isoforms short [K04632]
- 102255448: neuroendocrine secretory protein 55 [K04632]
- GNAQ (102247263): G protein subunit alpha q [K04634]
- KCNMA1 (102242737): potassium large conductance calcium-activated channel subfamily M alpha member 1 [K04936]
- KCNN4 (102241646): potassium intermediate/small conductance calcium-activated channel subfamily N member 4 [K04945]
- ITPR1 (102262150): inositol 1,4,5-trisphosphate receptor type 1 [K04958]
- ITPR2 (102256216): inositol 1,4,5-trisphosphate receptor type 2 [K04959]
- ITPR3 (102241889): inositol 1,4,5-trisphosphate receptor type 3 [K04960]
- RYR3 (102245812): ryanodine receptor 3 [K04963]
- TRPV6 (102260775): transient receptor potential cation channel subfamily V member 6 [K04975]
- SLC9A1 (102260344): solute carrier family 9 member A1 [K05742]
- ATP2B3 (102239691): ATPase plasma membrane Ca2+ transporting 3 [K05850; EC 7.2.2.10]
- 102254169: plasma membrane calcium-transporting ATPase 4 [K05850; EC 7.2.2.10]
- ATP2B1 (102257503): ATPase plasma membrane Ca2+ transporting 1 [K05850; EC 7.2.2.10]
- ATP2B4 (102259346): ATPase plasma membrane Ca2+ transporting 4 [K05850; EC 7.2.2.10]
- ATP2B2 (102259512): ATPase plasma membrane Ca2+ transporting 2 [K05850; EC 7.2.2.10]
- PLCB3 (102238655): phospholipase C beta 3 [K05858; EC 3.1.4.11]
- PLCB1 (102240650): phospholipase C beta 1 [K05858; EC 3.1.4.11]
- PLCB4 (102241255): phospholipase C beta 4 [K05858; EC 3.1.4.11]
- PLCB2 (102254054): phospholipase C beta 2 [K05858; EC 3.1.4.11]
- PRKG1 (102255009): protein kinase, cGMP-dependent, type I [K07376; EC 2.7.11.12]
- ADCY1 (102257679): adenylate cyclase 1 [K08041; EC 4.6.1.1]
- ADCY2 (102260356): adenylate cyclase 2 [K08042; EC 4.6.1.1]
- ADCY3 (102261014): adenylate cyclase 3 [K08043; EC 4.6.1.1]
- ADCY4 (102247996): adenylate cyclase 4 [K08044; EC 4.6.1.1]
- ADCY5 (102257731): adenylate cyclase 5 [K08045; EC 4.6.1.1]
- ADCY6 (102248773): adenylate cyclase 6 [K08046; EC 4.6.1.1]
- ADCY7 (102253549): adenylate cyclase 7 [K08047; EC 4.6.1.1]
- ADCY8 (102249345): adenylate cyclase 8 [K08048; EC 4.6.1.1]
- ADCY9 (102248953): adenylate cyclase 9 [K08049; EC 4.6.1.1]
- AQP5 (102259935): aquaporin-5 [K09867]
- SLC12A2 (102245247): solute carrier family 12 member 2 [K10951]
- GUCY1A1 (102250686): guanylate cyclase 1 soluble subunit alpha [K12318; EC 4.6.1.2]
- GUCY1A2 (102260196): guanylate cyclase 1 soluble subunit alpha 2 [K12318; EC 4.6.1.2]
- GUCY1B1 (102250379): guanylate cyclase 1 soluble subunit beta [K12319; EC 4.6.1.2]
- 102261219: guanylate cyclase soluble subunit beta-2-like [K12319; EC 4.6.1.2]
- LPO (102240484): lactoperoxidase [K12550; EC 1.11.1.7]
- NOS1 (102260489): nitric oxide synthase 1 [K13240; EC 1.14.13.39]
- VAMP2 (102244084): vesicle associated membrane protein 2 [K13504]
- SLC4A2 (102254052): solute carrier family 4 member 2 [K13855]
- BEST2 (102256055): bestrophin 2 [K13879]
- MUC5B (102241494): mucin-5B [K13908]
- 106723961: mucin-7-like [K13909]
- 102245419: deleted in malignant brain tumors 1 protein [K13912]
- DMBT1 (102258182): deleted in malignant brain tumors 1 protein [K13912]
- LYZ (102257440): lysozyme [K13915; EC 3.2.1.17]
- CAMP (102261369): cathelicidin antimicrobial peptide [K13916]
- BST1 (102252530): bone marrow stromal cell antigen 1 [K18152; EC 3.2.2.6, 2.4.99.20]
- PRKG2 (102258852): protein kinase, cGMP-dependent, type II [K19477; EC 2.7.11.12]
- PRKCB (102243136): protein kinase C beta [K19662; EC 2.7.11.13]
- PRKCG (102249897): protein kinase C gamma [K19663; EC 2.7.11.13]

The pathway described above: Salivary secretion - Myotis brandtii (Brandt's bat)
KEGG pathway myb04970
Class: Organismal Systems > Digestive system
